Pathway: Fatty acid degradation - Stutzerimonas decontaminans
KEGG pathway pstu00071
Organism: Stutzerimonas decontaminans (Prokaryotes > Bacteria > other Gammaproteobacteria > Stutzerimonas)
The steps and any description are KEGG's general ones. This genome's genes are matched to them by orthology.
Class: Metabolism > Lipid metabolism

## beta-Oxidation (module M00087, complete in this genome)
Step 1: Palmitoyl-CoA => trans-Hexadec-2-enoyl-CoA. Palmitoyl-CoA + FAD <=> trans-Hexadec-2-enoyl-CoA + FADH2 (R01279, EC 1.3.8.7, 1.3.8.8, 1.3.99.-). Catalysed by acyl-CoA dehydrogenase: UIB01_03500, UIB01_11005, UIB01_13500; long-chain-acyl-CoA dehydrogenase: UIB01_12565; acyl-CoA dehydrogenase: fadE (UIB01_13765).
Step 2: trans-Hexadec-2-enoyl-CoA <=> (S)-3-Hydroxyhexadecanoyl-CoA. (S)-3-Hydroxyhexadecanoyl-CoA <=> trans-Hexadec-2-enoyl-CoA + H2O (R04738, EC 4.2.1.17). Catalysed by enoyl-CoA hydratase: UIB01_12385; 3-hydroxyacyl-CoA dehydrogenase / enoyl-CoA hydratase / 3-hydroxybutyryl-CoA epimerase / enoyl-CoA isomerase: fadB (UIB01_13425).
Step 3: (S)-3-Hydroxyhexadecanoyl-CoA <=> 3-Oxopalmitoyl-CoA. (S)-3-Hydroxyhexadecanoyl-CoA + NAD+ <=> 3-Oxopalmitoyl-CoA + NADH + H+ (R04737, EC 1.1.1.35). Catalysed by 3-hydroxyacyl-CoA dehydrogenase / enoyl-CoA hydratase / 3-hydroxybutyryl-CoA epimerase / enoyl-CoA isomerase: fadB; 3-hydroxyacyl-CoA dehydrogenase: UIB01_21570.
Step 4: 3-Oxopalmitoyl-CoA <=> Tetradecanoyl-CoA + Acetyl-CoA. Tetradecanoyl-CoA + Acetyl-CoA <=> CoA + 3-Oxopalmitoyl-CoA (R03991, EC 2.3.1.16). Catalysed by acetyl-CoA acyltransferase: UIB01_08695, fadA (UIB01_13420).
Step 5: Tetradecanoyl-CoA => trans-Tetradec-2-enoyl-CoA. Tetradecanoyl-CoA + FAD <=> trans-Tetradec-2-enoyl-CoA + FADH2 (R03990, EC 1.3.8.7, 1.3.8.8, 1.3.99.-). Catalysed by acyl-CoA dehydrogenase: UIB01_03500, UIB01_11005, UIB01_13500; long-chain-acyl-CoA dehydrogenase: UIB01_12565; acyl-CoA dehydrogenase: fadE.
Step 6: trans-Tetradec-2-enoyl-CoA <=> (S)-3-Hydroxytetradecanoyl-CoA. (S)-3-Hydroxytetradecanoyl-CoA <=> trans-Tetradec-2-enoyl-CoA + H2O (R04740, EC 4.2.1.17). Catalysed by enoyl-CoA hydratase: UIB01_12385; 3-hydroxyacyl-CoA dehydrogenase / enoyl-CoA hydratase / 3-hydroxybutyryl-CoA epimerase / enoyl-CoA isomerase: fadB.
Step 7: (S)-3-Hydroxytetradecanoyl-CoA <=> 3-Oxotetradecanoyl-CoA. (S)-3-Hydroxytetradecanoyl-CoA + NAD+ <=> 3-Oxotetradecanoyl-CoA + NADH (R04739, EC 1.1.1.35). Catalysed by 3-hydroxyacyl-CoA dehydrogenase / enoyl-CoA hydratase / 3-hydroxybutyryl-CoA epimerase / enoyl-CoA isomerase: fadB; 3-hydroxyacyl-CoA dehydrogenase: UIB01_21570.
Step 8: 3-Oxotetradecanoyl-CoA <=> Lauroyl-CoA + Acetyl-CoA. Lauroyl-CoA + Acetyl-CoA <=> CoA + 3-Oxotetradecanoyl-CoA (R03858, EC 2.3.1.16). Catalysed by acetyl-CoA acyltransferase: UIB01_08695, fadA.
Step 9: Lauroyl-CoA => 2-trans-Dodecenoyl-CoA. Lauroyl-CoA + FAD <=> 2-trans-Dodecenoyl-CoA + FADH2 (R03857, EC 1.3.8.7, 1.3.8.8, 1.3.99.-). Catalysed by acyl-CoA dehydrogenase: UIB01_03500, UIB01_11005, UIB01_13500; long-chain-acyl-CoA dehydrogenase: UIB01_12565; acyl-CoA dehydrogenase: fadE.
Step 10: 2-trans-Dodecenoyl-CoA <=> (S)-3-Hydroxydodecanoyl-CoA. (S)-3-Hydroxydodecanoyl-CoA <=> 2-trans-Dodecenoyl-CoA + H2O (R04170, EC 4.2.1.17). Catalysed by enoyl-CoA hydratase: UIB01_12385; 3-hydroxyacyl-CoA dehydrogenase / enoyl-CoA hydratase / 3-hydroxybutyryl-CoA epimerase / enoyl-CoA isomerase: fadB.
Step 11: (S)-3-Hydroxydodecanoyl-CoA <=> 3-Oxododecanoyl-CoA. (S)-3-Hydroxydodecanoyl-CoA + NAD+ <=> 3-Oxododecanoyl-CoA + NADH + H+ (R04741, EC 1.1.1.35). Catalysed by 3-hydroxyacyl-CoA dehydrogenase / enoyl-CoA hydratase / 3-hydroxybutyryl-CoA epimerase / enoyl-CoA isomerase: fadB; 3-hydroxyacyl-CoA dehydrogenase: UIB01_21570.
Step 12: 3-Oxododecanoyl-CoA <=> Decanoyl-CoA + Acetyl-CoA. Decanoyl-CoA + Acetyl-CoA <=> CoA + 3-Oxododecanoyl-CoA (R04742, EC 2.3.1.16). Catalysed by acetyl-CoA acyltransferase: UIB01_08695, fadA.
Step 13: Decanoyl-CoA => trans-Dec-2-enoyl-CoA. Decanoyl-CoA + FAD <=> trans-Dec-2-enoyl-CoA + FADH2 (R04754, EC 1.3.8.7, 1.3.8.8, 1.3.99.-). Catalysed by acyl-CoA dehydrogenase: UIB01_03500, UIB01_11005, UIB01_13500; long-chain-acyl-CoA dehydrogenase: UIB01_12565; acyl-CoA dehydrogenase: fadE.
Step 14: trans-Dec-2-enoyl-CoA <=> (S)-Hydroxydecanoyl-CoA. (S)-Hydroxydecanoyl-CoA <=> trans-Dec-2-enoyl-CoA + H2O (R04744, EC 4.2.1.17). Catalysed by enoyl-CoA hydratase: UIB01_12385; 3-hydroxyacyl-CoA dehydrogenase / enoyl-CoA hydratase / 3-hydroxybutyryl-CoA epimerase / enoyl-CoA isomerase: fadB.
Step 15: (S)-Hydroxydecanoyl-CoA <=> 3-Oxodecanoyl-CoA. (S)-Hydroxydecanoyl-CoA + NAD+ <=> 3-Oxodecanoyl-CoA + NADH + H+ (R04743, EC 1.1.1.35). Catalysed by 3-hydroxyacyl-CoA dehydrogenase: UIB01_21570.
Step 16: 3-Oxodecanoyl-CoA <=> Octanoyl-CoA + Acetyl-CoA. Octanoyl-CoA + Acetyl-CoA <=> CoA + 3-Oxodecanoyl-CoA (R03778, EC 2.3.1.16). Catalysed by acetyl-CoA acyltransferase: UIB01_08695, fadA.
Step 17: Octanoyl-CoA => trans-Oct-2-enoyl-CoA. Octanoyl-CoA + FAD <=> trans-Oct-2-enoyl-CoA + FADH2 (R03777, EC 1.3.8.7, 1.3.8.8, 1.3.99.-). Catalysed by acyl-CoA dehydrogenase: UIB01_03500, UIB01_11005, UIB01_13500; long-chain-acyl-CoA dehydrogenase: UIB01_12565; acyl-CoA dehydrogenase: fadE.
Step 18: trans-Oct-2-enoyl-CoA <=> (S)-3-Hydroxyoctanoyl-CoA. (S)-3-Hydroxyoctanoyl-CoA <=> trans-Oct-2-enoyl-CoA + H2O (R04746, EC 4.2.1.17). Catalysed by enoyl-CoA hydratase: UIB01_12385; 3-hydroxyacyl-CoA dehydrogenase / enoyl-CoA hydratase / 3-hydroxybutyryl-CoA epimerase / enoyl-CoA isomerase: fadB.
Step 19: (S)-3-Hydroxyoctanoyl-CoA <=> 3-Oxooctanoyl-CoA. (S)-3-Hydroxyoctanoyl-CoA + NAD+ <=> 3-Oxooctanoyl-CoA + NADH + H+ (R04745, EC 1.1.1.35). Catalysed by 3-hydroxyacyl-CoA dehydrogenase / enoyl-CoA hydratase / 3-hydroxybutyryl-CoA epimerase / enoyl-CoA isomerase: fadB; 3-hydroxyacyl-CoA dehydrogenase: UIB01_21570.
Step 20: 3-Oxooctanoyl-CoA <=> Hexanoyl-CoA + Acetyl-CoA. Hexanoyl-CoA + Acetyl-CoA <=> CoA + 3-Oxooctanoyl-CoA (R04747, EC 2.3.1.16). Catalysed by acetyl-CoA acyltransferase: UIB01_08695, fadA.
Step 21: Hexanoyl-CoA => trans-Hex-2-enoyl-CoA. Hexanoyl-CoA + FAD <=> trans-Hex-2-enoyl-CoA + FADH2 (R04751, EC 1.3.8.1, 1.3.8.7, 1.3.8.8, 1.3.99.-). Catalysed by butyryl-CoA dehydrogenase: UIB01_12420; acyl-CoA dehydrogenase: UIB01_03500, UIB01_11005, UIB01_13500; long-chain-acyl-CoA dehydrogenase: UIB01_12565; acyl-CoA dehydrogenase: fadE.
Step 22: trans-Hex-2-enoyl-CoA <=> (S)-Hydroxyhexanoyl-CoA. (S)-Hydroxyhexanoyl-CoA <=> trans-Hex-2-enoyl-CoA + H2O (R04749, EC 4.2.1.17). Catalysed by enoyl-CoA hydratase: UIB01_12385; 3-hydroxyacyl-CoA dehydrogenase / enoyl-CoA hydratase / 3-hydroxybutyryl-CoA epimerase / enoyl-CoA isomerase: fadB.
Step 23: (S)-Hydroxyhexanoyl-CoA <=> 3-Oxohexanoyl-CoA. (S)-Hydroxyhexanoyl-CoA + NAD+ <=> 3-Oxohexanoyl-CoA + NADH + H+ (R04748, EC 1.1.1.35). Catalysed by 3-hydroxyacyl-CoA dehydrogenase / enoyl-CoA hydratase / 3-hydroxybutyryl-CoA epimerase / enoyl-CoA isomerase: fadB; 3-hydroxyacyl-CoA dehydrogenase: UIB01_21570.
Step 24: 3-Oxohexanoyl-CoA <=> Butanoyl-CoA + Acetyl-CoA. Acetyl-CoA + Butanoyl-CoA <=> CoA + 3-Oxohexanoyl-CoA (R01177, EC 2.3.1.16, 2.3.1.9). Catalysed by acetyl-CoA C-acetyltransferase: UIB01_12425, UIB01_12570, UIB01_16595, UIB01_20550; acetyl-CoA acyltransferase: UIB01_08695, fadA.
Step 25: Butanoyl-CoA => Crotonoyl-CoA. Butanoyl-CoA + FAD <=> FADH2 + Crotonoyl-CoA (R01175, EC 1.3.8.1, 1.3.8.7, 1.3.99.-). Catalysed by butyryl-CoA dehydrogenase: UIB01_12420; acyl-CoA dehydrogenase: UIB01_03500, UIB01_11005, UIB01_13500; acyl-CoA dehydrogenase: fadE.
Step 26: Crotonoyl-CoA <=> (S)-3-Hydroxybutanoyl-CoA. (S)-3-Hydroxybutanoyl-CoA <=> Crotonoyl-CoA + H2O (R03026, EC 4.2.1.17). Catalysed by enoyl-CoA hydratase: UIB01_12385; 3-hydroxyacyl-CoA dehydrogenase / enoyl-CoA hydratase / 3-hydroxybutyryl-CoA epimerase / enoyl-CoA isomerase: fadB.
Step 27: (S)-3-Hydroxybutanoyl-CoA <=> Acetoacetyl-CoA. (S)-3-Hydroxybutanoyl-CoA + NAD+ <=> Acetoacetyl-CoA + NADH + H+ (R01975, EC 1.1.1.35). Catalysed by 3-hydroxyacyl-CoA dehydrogenase / enoyl-CoA hydratase / 3-hydroxybutyryl-CoA epimerase / enoyl-CoA isomerase: fadB; 3-hydroxyacyl-CoA dehydrogenase: UIB01_21570.
Step 28: Acetoacetyl-CoA <=> Acetyl-CoA. 2 Acetyl-CoA <=> CoA + Acetoacetyl-CoA (R00238, EC 2.3.1.16, 2.3.1.9). Catalysed by acetyl-CoA C-acetyltransferase: UIB01_12425, UIB01_12570, UIB01_16595, UIB01_20550; acetyl-CoA acyltransferase: UIB01_08695, fadA.

## Further reactions
- Hexadecanoic acid <=> Palmitoyl-CoA. ATP + Hexadecanoic acid + CoA <=> AMP + Palmitoyl-CoA + Diphosphate (R01280, EC 6.2.1.3). Catalysed by long-chain-fatty-acid---CoA ligase: UIB01_06225, UIB01_06230, UIB01_21520.
- (S)-3-Hydroxybutanoyl-CoA <=> (R)-3-Hydroxybutanoyl-CoA (R03276, EC 5.1.2.3). Catalysed by 3-hydroxyacyl-CoA dehydrogenase / enoyl-CoA hydratase / 3-hydroxybutyryl-CoA epimerase / enoyl-CoA isomerase: fadB.
- Glutaryl-CoA => Crotonoyl-CoA. Glutaryl-CoA + FAD <=> FADH2 + Crotonoyl-CoA + CO2 (R02487, EC 1.3.8.6). Catalysed by glutaryl-CoA dehydrogenase: UIB01_19385.
- cis,cis-3,6-Dodecadienoyl-CoA <=> trans,cis-Lauro-2,6-dienoyl-CoA (R04756, EC 5.3.3.8). Catalysed by 3-hydroxyacyl-CoA dehydrogenase / enoyl-CoA hydratase / 3-hydroxybutyryl-CoA epimerase / enoyl-CoA isomerase: fadB.
- Primary alcohol <=> Aldehyde. Primary alcohol + NAD+ <=> Aldehyde + NADH + H+ (R00623, EC 1.1.1.1). Catalysed by S-(hydroxymethyl)glutathione dehydrogenase / alcohol dehydrogenase: UIB01_14240; alcohol dehydrogenase, propanol-preferring: UIB01_03815, UIB01_21940.
- Oxidized rubredoxin => Reduced rubredoxin. 2 Reduced rubredoxin + NAD+ + H+ <=> 2 Oxidized rubredoxin + NADH (R02000, EC 1.18.1.1). Catalysed by rubredoxin---NAD+ reductase: UIB01_19410.

## Modules complete in this genome
- beta-Oxidation, acyl-CoA synthesis (M00086)
- beta-Oxidation (M00087)
